L-methionine biosynthesis via de novo pathway in Halobacillus dabanensis

Class: Amino-acid biosynthesis. Proteins placed by automatic annotation (unreviewed entries).

Sub-pathway: L-homoserine from L-aspartate
Step 1 of 3: aspartate kinase (EC 2.7.2.4). Genes: SAMN04487936_101389 (A0A1I3PPS9), SAMN04487936_10796 (A0A1I3WRR4), SAMN04487936_11092 (A0A1I3Y7N3)
  L-aspartate + ATP = 4-phospho-L-aspartate + ADP [RHEA:23776]
Step 2 of 3: aspartate-semialdehyde dehydrogenase (EC 1.2.1.11). Genes: asd (SAMN04487936_11091, A0A1I3Y9B5)
  L-aspartate 4-semialdehyde + phosphate + NADP(+) = 4-phospho-L-aspartate + NADPH + H(+) [RHEA:24284]
Step 3 of 3: homoserine dehydrogenase (EC 1.1.1.3). Genes: SAMN04487936_108130 (A0A1I3XD15), SAMN04487936_12019 (A0A1I4ASU8)
  L-homoserine + NADP(+) = L-aspartate 4-semialdehyde + NADPH + H(+) [RHEA:15761]

Sub-pathway: L-methionine from L-homocysteine (MetE route)
Step 1 of 1: 5-methyltetrahydropteroyltriglutamate--homocysteine S-methyltransferase (EC 2.1.1.14). Genes: metE (SAMN04487936_10335, A0A1I3SRZ9)
  5-methyltetrahydropteroyltri-L-glutamate + L-homocysteine = tetrahydropteroyltri-L-glutamate + L-methionine [RHEA:21196]

Sub-pathway: L-methionine from L-homocysteine (MetH route)
Step 1 of 1: methionine synthase (EC 2.1.1.13). Genes: SAMN04487936_11470 (A0A1I3ZPE9)
  (6S)-5-methyl-5,6,7,8-tetrahydrofolate + L-homocysteine = (6S)-5,6,7,8-tetrahydrofolate + L-methionine [RHEA:11172]

Sub-pathway: O-acetyl-L-homoserine from L-homoserine
Step 1 of 1: homoserine O-acetyltransferase (EC 2.3.1.31). Genes: metXA (SAMN04487936_11331, A0A1I3Z9N4)
  L-homoserine + acetyl-CoA = O-acetyl-L-homoserine + CoA [RHEA:13701]
